Lipid metabolism > fatty acid metabolism > citrate shuttle > mitochondrial dicarboxylate transporter
Glycine max, MapMan bin assignment (MapMan store resource 533)

Identifier: 5.1.1.1
Parent bin: Lipid metabolism > fatty acid metabolism > citrate shuttle

Genes assigned to this bin (2):
- LOC100789017 (mitochondrial dicarboxylate/tricarboxylate transporter DTC)
- LOC100807439 (mitochondrial dicarboxylate/tricarboxylate transporter DTC)
